PpGpp biosynthesis in Pseudomonas syringae pv. tomato str. DC3000

Class: Purine metabolism. Proteins placed by automatic annotation (unreviewed entries).

Sub-pathway: ppGpp from GDP
Step 1 of 1: guanosine-3',5'-bis(diphosphate) 3'-diphosphatase (EC 3.1.7.2). Genes: spoT (PSPTO_0073, Q88BE4)
  guanosine 3',5'-bis(diphosphate) + H2O = GDP + diphosphate + H(+) [RHEA:14253]
